Pathway: Valine, leucine and isoleucine degradation - Streptomyces kordofanensis
KEGG pathway skor00280
Organism: Streptomyces kordofanensis (Prokaryotes > Bacteria > Actinomycetota > Streptomyces)
The steps and any description are KEGG's general ones. This genome's genes are matched to them by orthology.
Only part of this genome's gene assignments is listed here.
Class: Metabolism > Amino acid metabolism

Reactions
- 4-Methyl-2-oxopentanoate + Thiamin diphosphate => 3-Methyl-1-hydroxybutyl-ThPP. 4-Methyl-2-oxopentanoate + Thiamin diphosphate <=> 3-Methyl-1-hydroxybutyl-ThPP + CO2 (R07601, EC 1.2.4.4). Catalysed by 2-oxoisovalerate dehydrogenase E1 component subunit alpha: pdhA (LUW75_12670), pdhA (LUW75_12735).
- 3-Methyl-1-hydroxybutyl-ThPP + Enzyme N6-(lipoyl)lysine <=> [Dihydrolipoyllysine-residue (2-methylpropanoyl)transferase] S-(3-methylbutanoyl)dihydrolipoyllysine + Thiamin diphosphate (R07602, EC 1.2.4.4). Catalysed by 2-oxoisovalerate dehydrogenase E1 component subunit alpha: pdhA.
- Enzyme N6-(dihydrolipoyl)lysine => Enzyme N6-(lipoyl)lysine. Enzyme N6-(dihydrolipoyl)lysine + NAD+ <=> Enzyme N6-(lipoyl)lysine + NADH + H+ (R07618, EC 1.8.1.4). Catalysed by dihydrolipoyl dehydrogenase: lpdA (LUW75_12095), lpdA (LUW75_18535).
- 3-Methyl-2-oxobutanoic acid + Thiamin diphosphate => 2-Methyl-1-hydroxypropyl-ThPP. 3-Methyl-2-oxobutanoic acid + Thiamin diphosphate <=> 2-Methyl-1-hydroxypropyl-ThPP + CO2 (R07599, EC 1.2.4.4). Catalysed by 2-oxoisovalerate dehydrogenase E1 component subunit alpha: pdhA.
- 2-Methyl-1-hydroxypropyl-ThPP + Enzyme N6-(lipoyl)lysine <=> [Dihydrolipoyllysine-residue (2-methylpropanoyl)transferase] S-(2-methylpropanoyl)dihydrolipoyllysine + Thiamin diphosphate (R07600, EC 1.2.4.4). Catalysed by 2-oxoisovalerate dehydrogenase E1 component subunit alpha: pdhA.
- (S)-3-Methyl-2-oxopentanoic acid + Thiamin diphosphate => 2-Methyl-1-hydroxybutyl-ThPP. (S)-3-Methyl-2-oxopentanoic acid + Thiamin diphosphate <=> 2-Methyl-1-hydroxybutyl-ThPP + CO2 (R07603, EC 1.2.4.4). Catalysed by 2-oxoisovalerate dehydrogenase E1 component subunit alpha: pdhA.
- Enzyme N6-(lipoyl)lysine + 2-Methyl-1-hydroxybutyl-ThPP => [Dihydrolipoyllysine-residue (2-methylpropanoyl)transferase] S-(2-methylbutanoyl)dihydrolipoyllysine + Thiamin diphosphate. 2-Methyl-1-hydroxybutyl-ThPP + Enzyme N6-(lipoyl)lysine <=> [Dihydrolipoyllysine-residue (2-methylpropanoyl)transferase] S-(2-methylbutanoyl)dihydrolipoyllysine + Thiamin diphosphate (R07604, EC 1.2.4.4). Catalysed by 2-oxoisovalerate dehydrogenase E1 component subunit alpha: pdhA.
- L-3-Aminoisobutanoate <=> (S)-Methylmalonate semialdehyde. L-3-Aminoisobutanoate + 2-Oxoglutarate <=> (S)-Methylmalonate semialdehyde + L-Glutamate (R04188, EC 2.6.1.22). Catalysed by 4-aminobutyrate aminotransferase / (S)-3-amino-2-methylpropionate transaminase / 5-aminovalerate transaminase: gabT (LUW75_04840).
